L-phenylalanine biosynthesis in Desulfobacter latus

Class: Amino-acid biosynthesis. Proteins placed by automatic annotation (unreviewed entries).

Sub-pathway: phenylpyruvate from prephenate
Step 1 of 1: prephenate dehydratase (EC 4.2.1.51); chorismate mutase (EC 5.4.99.5). Genes: pheA (HXW94_04890, A0A850ST57)
  prephenate + H(+) = 3-phenylpyruvate + CO2 + H2O [RHEA:21648]
  chorismate = prephenate [RHEA:13897]
